Pathway: Endocytosis - Azospirillum sp. TSH100
KEGG pathway azs04144
Organism: Azospirillum sp. TSH100 (Prokaryotes > Bacteria > Alphaproteobacteria > Azospirillum)
Projected from a reference pathway through KEGG orthologs, so not all of it need apply to this organism.
Class: Cellular Processes > Transport and catabolism

Endocytosis is a mechanism for cells to remove ligands, nutrients, and plasma membrane (PM) proteins, and lipids from the cell surface, bringing them into the cell interior. Transmembrane proteins entering through clathrin-dependent endocytosis (CDE) have sequences in their cytoplasmic domains that bind to the APs (adaptor-related protein complexes) and enable their rapid removal from the PM. In addition to APs and clathrin, there are numerous accessory proteins including dynamin. Depending on the various proteins that enter the endosome membrane, these cargoes are sorted to distinct destinations. Some cargoes, such as nutrient receptors, are recycled back to the PM. Ubiquitylated membrane proteins, such as activated growth-factor receptors, are sorted into intraluminal vesicles and eventually end up in the lysosome lumen via multivesicular endosomes (MVEs). There are distinct mechanisms of clathrin-independent endocytosis (CIE) depending upon the cargo and the cell type.

Genes:
E6C72_27435: phospholipase [K01115; EC 3.1.4.4]
